MapMan bin: Solute transport > channels > VIC superfamily
Species: Brassica rapa
Database: MapMan bin assignment (PLAZA 5.0)
Identifier: 24.3.2
Parent bin: Solute transport > channels
Child terms with annotated genes: Solute transport > channels > VIC superfamily > voltage-gated calcium cation channel (TPC) (2); Solute transport > channels > VIC superfamily > voltage-gated potassium cation channel (AKT/SKOR/GORK) (14); Solute transport > channels > VIC superfamily > voltage-gated potassium cation channel (TPK/KCO) (11); Solute transport > channels > VIC superfamily > cyclic nucleotide-gated cation channel (CNGC) (27); Solute transport > channels > VIC superfamily > cation channel (DMI1) (3)

Solute transport > channels > VIC superfamily > voltage-gated calcium cation channel (TPC) (2):
BraA03t12218Z BraA09t35927Z

Solute transport > channels > VIC superfamily > voltage-gated potassium cation channel (AKT/SKOR/GORK) (14):
- BraA01t00540Z
- BraA01t00556Z
- BraA01t00968Z
- BraA01t01299Z
- BraA01t03716Z
- BraA03t12487Z
- BraA03t15195Z
- BraA04t17547Z
- BraA06t23282Z
- BraA06t27470Z
- BraA07t28353Z
- BraA08t33353Z
- BraA09t37824Z
- BraA09t40955Z

Solute transport > channels > VIC superfamily > voltage-gated potassium cation channel (TPK/KCO) (11):
- BraA01t00958Z
- BraA01t03043Z
- BraA03t10692Z
- BraA03t14194Z
- BraA06t27148Z
- BraA08t33330Z
- BraA08t33332Z
- BraA08t33336Z
- BraA09t35796Z
- BraA09t37830Z
- BraA10t43384Z

Solute transport > channels > VIC superfamily > cyclic nucleotide-gated cation channel (CNGC) (27):
BraA01t00724Z, BraA01t03727Z, BraA01t03728Z, BraA02t05882Z, BraA02t06112Z, BraA02t06189Z, BraA03t12295Z, BraA03t12354Z, BraA03t13184Z, BraA03t15052Z, BraA04t17443Z, BraA04t17497Z, BraA04t17592Z, BraA05t19132Z, BraA05t22043Z, BraA05t22044Z, BraA05t22045Z, BraA06t24372Z, BraA06t25043Z, BraA07t29588Z, BraA07t30045Z, BraA09t41013Z, BraA09t41059Z, BraA10t43144Z, BraA10t43248Z,
BraA10t44415Z, BraA10t44450Z

Solute transport > channels > VIC superfamily > cation channel (DMI1) (3):
- BraA02t06341Z
- BraA02t07831Z
- BraA09t41125Z
